Protein lipoylation via exogenous pathway in Polysphondylium violaceum

Class: Protein modification. Proteins placed by automatic annotation (unreviewed entries).

Sub-pathway: protein N(6)-(lipoyl)lysine from lipoate
Step 1 of 2: lipoate--protein ligase (EC 6.3.1.20). Genes: CYY_006781 (A0A8J4PRD9)
  L-lysyl-[lipoyl-carrier protein] + (R)-lipoate + ATP = N(6)-[(R)-lipoyl]-L-lysyl-[lipoyl-carrier protein] + AMP + diphosphate + H(+) [RHEA:49288]
